Organism: Schrenkiella parvula
Source: MapMan bin assignment (PLAZA 5.0)

Genes assigned to this bin (7):
Sp7g00370, Sp3g07130, Sp6g18000, Sp6g15450, Sp3g29980, Sp7g25920, Sp2g00510

MapMan bin: Protein homeostasis > ubiquitin-proteasome system > ubiquitin-fold protein conjugation > MUB conjugation > conjugation E2 protein
Identifier: 19.2.2.5.2
Parent bin: Protein homeostasis > ubiquitin-proteasome system > ubiquitin-fold protein conjugation > MUB conjugation
